Organism: Pontibacter indicus. Proteins placed by automatic annotation (unreviewed entries).

Member: aldose 1-epimerase (EC 5.1.3.3). Genes: SAMN05444128_1419 (A0A1R3X171)
  alpha-D-glucose = beta-D-glucose [RHEA:10264]

Pathway: hexose metabolism (carbohydrate metabolism) in Pontibacter indicus.
